Organism: Thioflexithrix psekupsensis. Proteins placed by automatic annotation (unreviewed entries).

Sub-pathway: L-cysteine from L-serine
Step 2 of 2: cysteine synthase (EC 2.5.1.47). Genes: TPSD3_12005 (A0A251X6S2)
  O-acetyl-L-serine + hydrogen sulfide = L-cysteine + acetate [RHEA:14829]

Pathway: L-cysteine biosynthesis (amino-acid biosynthesis) in Thioflexithrix psekupsensis.
